External stimuli response > light > UV-A/blue light > phototropin-mediated photoperception
Chenopodium quinoa, MapMan bin assignment (MapMan store resource 546)

Identifier: 26.1.2.2
Parent bin: External stimuli response > light > UV-A/blue light
Child terms with annotated genes: External stimuli response > light > UV-A/blue light > phototropin-mediated photoperception > phototropin photoreceptor (4); External stimuli response > light > UV-A/blue light > phototropin-mediated photoperception > regulatory protein kinase (BLUS) (2); External stimuli response > light > UV-A/blue light > phototropin-mediated photoperception > phototropin signalling factor (PKS) (6); External stimuli response > light > UV-A/blue light > phototropin-mediated photoperception > phototropin signalling factor (RPT2) (2)

External stimuli response > light > UV-A/blue light > phototropin-mediated photoperception > phototropin photoreceptor (4):
aur62001863-ra, aur62009661-ra, aur62010219-ra, aur62013215-ra

External stimuli response > light > UV-A/blue light > phototropin-mediated photoperception > regulatory protein kinase (BLUS) (2):
- aur62015475-ra
- aur62002258-ra

External stimuli response > light > UV-A/blue light > phototropin-mediated photoperception > phototropin signalling factor (PKS) (6):
aur62005769-ra aur62008391-ra aur62018475-ra aur62020949-ra aur62021705-ra aur62028788-ra

External stimuli response > light > UV-A/blue light > phototropin-mediated photoperception > phototropin signalling factor (RPT2) (2):
aur62020714-ra, aur62028008-ra
